One subsystem of EMBL GEMs Thermomonospora curvata DSM 43183, a genome-scale metabolic model of Thermomonospora curvata DSM 43183: 13 reactions and 5 genes.
The model file names no subsystems; reactions are grouped by the subsystem or pathway that their identifiers have in BiGG, VMH, KEGG or MetaCyc, so a group may be only a fragment of its pathway.

reaction | equation | compartment | EC | gene rule | PMID
FASm220 | 3 H+ + (S)-Methylmalonyl-CoA + 2 NADPH + Arachidic acid → CO2 + CoA + H2O + 2 NADP+ + Methyl behenic acid | cytosol | - | WP_086014602.1 | -
FASm240 | 3 H+ + (S)-Methylmalonyl-CoA + 2 NADPH + Methyl behenic acid → CO2 + CoA + H2O + 2 NADP+ + Dimethyl lignoceric acid | cytosol | - | WP_086014602.1 | -
FASm260 | 3 H+ + (S)-Methylmalonyl-CoA + 2 NADPH + Dimethyl lignoceric acid → CO2 + CoA + H2O + 2 NADP+ + Tri-methyl hexacosanoate | cytosol | - | WP_086014602.1 | -
FASm280 | 3 H+ + (S)-Methylmalonyl-CoA + 2 NADPH + Tri-methyl hexacosanoate → CO2 + CoA + H2O + 2 NADP+ + Tetra-methyl octacosanoate | cytosol | - | WP_086014602.1 | -
PDIMAS | 2 H+ + 2 Tetra-methyl octacosanoate + Phthiocerol A → 2 H2O + Phthiocerol dimycocerosate A (Mtb) | cytosol | - | WP_012855062.1 | -
GGLUCT2 | 5 L Glutamyl L alanine → L-Alanine + 5-Oxoproline | cytosol | - | - | -
ARACHTA | Acyl carrier protein + Arachidyl coenzyme A ⇌ CoA + Eicosanoyl-ACP (n-C20:0) | cytosol | - | - | -
PREPTHS | 14 H+ + 2 Malonyl-CoA + 2 (S)-Methylmalonyl-CoA + 10 NADPH + Eicosanoyl-ACP (n-C20:0) → 2 CO2 + 4 CoA + 5 H2O + 10 NADP+ + Phthiocerol precursor bound ACP | cytosol | - | WP_012853111.1 and WP_012853997.1 and WP_012855058.1 and WP_086014602.1 | -
PREPHACPH | H2O + Phthiocerol precursor bound ACP → Acyl carrier protein + H+ + Phthiocerol precursor | cytosol | - | - | -
PREPTTA | Acyl carrier protein + Phthiocerol precursor bound coenzyme A ⇌ CoA + Phthiocerol precursor bound ACP | cytosol | - | - | -
FACOALPREPH | ATP + CoA + Phthiocerol precursor → AMP + Diphosphate + Phthiocerol precursor bound coenzyme A | cytosol | - | WP_012855062.1 | -
PHTHDLS | H+ + Phthiocerol precursor → CO2 + Phthiodolone | cytosol | - | - | -
PHTHS | S-Adenosyl-L-methionine + NADPH + Phthiodolone → S-Adenosyl-L-homocysteine + NADP+ + Phthiocerol A | cytosol | - | - | -

Genes: WP_012855062.1, WP_086014602.1, WP_012853111.1, WP_012853997.1, WP_012855058.1

Subsystem: Membrane Metabolism